L-serine biosynthesis in Ignavibacterium album JCM 16511

Class: Amino-acid biosynthesis. Proteins placed by automatic annotation (unreviewed entries).

Sub-pathway: L-serine from 3-phospho-D-glycerate
Step 1 of 3: phosphoglycerate dehydrogenase (EC 1.1.1.95); 2-oxoglutarate reductase (EC 1.1.1.399). Genes: serA (IALB_0755, I0AHL0), IALB_0782 (I0AHN7)
  (2R)-3-phosphoglycerate + NAD(+) = 3-phosphooxypyruvate + NADH + H(+) [RHEA:12641]
  (R)-2-hydroxyglutarate + NAD(+) = 2-oxoglutarate + NADH + H(+) [RHEA:49612]
Step 2 of 3: phosphoserine transaminase (EC 2.6.1.52). Genes: serC (IALB_0155, I0AFW0)
  O-phospho-L-serine + 2-oxoglutarate = 3-phosphooxypyruvate + L-glutamate [RHEA:14329]
  4-(phosphooxy)-L-threonine + 2-oxoglutarate = (R)-3-hydroxy-2-oxo-4-phosphooxybutanoate + L-glutamate [RHEA:16573]
